Organism: Durio zibethinus
Source: MapMan bin assignment (PLAZA 5.0)

Genes assigned to this bin (2):
- Duzib041G0706
- Duzib116G0384

MapMan bin: Solute transport > porins > outer membrane porin (OEP21)
Identifier: 24.4.2
Parent bin: Solute transport > porins
